Fluid shear stress and atherosclerosis - Vulpes lagopus (Arctic fox)
KEGG pathway vlg05418
Organism: Vulpes lagopus (Arctic fox) (Eukaryotes > Animals > Mammals > Carnivora)
The steps and any description are KEGG's general ones. This genome's genes are matched to them by orthology.
Class: Human Diseases > Cardiovascular disease

Shear stress represents the frictional force that the flow of blood exerts at the endothelial surface of the vessel wall and plays a central role in vascular biology and contributes to the progress of atherosclerosis. Sustained laminar flow with high shear stress upregulates expressions of endothelial cell (EC) genes and proteins that are protective against atherosclerosis. The key shear stress-induced transcription factors that govern the expression of these genes are Kruppel-like factor 2 (KLF2) and nuclear factor erythroid 2-like 2 (Nrf2). On the other hand, disturbed flow with associated reciprocating, low shear stress generally upregulates the EC genes and proteins that promote oxidative and inflammatory states in the artery wall, resulting in atherogenesis. Important transcriptional events that reflect this condition of ECs in disturbed flow include the activation of activator protein 1 (AP-1) and nuclear factor kappaB (NF-kappaB).

Interactions and regulation (reference wiring, genes placed by orthology):
* Tetrahydrobiopterin is linked to NOS3 (relation type not given).
* NOS3 activates Nitric oxide.
* Heparan sulfate/Chondroitin sulfate/Hyaluronate binds GPC1 group (GPC1, SDC1, SDC2, SDC4).
* GPC1 group indirectly activates the complex of NOS3 + CAV1/CAV2/CAV3 + CALML4 group (CALML4, CALM3, CALM2, CALM1, CALML5, CALML6, 121478795 [CALM], 121485677 [CALM], 121493375 [CALM], 121496486 [CALM]) + HSP90AA1 group (HSP90AA1, HSP90AB1, HSP90B1, 121480727 [HSP90A], 121483956 [HSP90A]).
* Calcium cation indirectly activates NOS3.
* KEAP1 dissociates from NFE2L2.
* NFE2L2 induces expression of HMOX1, MGST3 group (MGST3, GSTT2B, MGST1, GSTO1, GSTM3, MGST2, GSTA4, 121475214 [GST], 121475779 [GST], 121475780 [GST], 121475837 [GST], 121479439 [GST], 121483854 [GST], 121484199 [GST], 121488295 [GST], 121493085 [GST], 121493092 [GST], 121493106 [GST], 121500598 [GST], 121472289 [GSTP], 121474755 [GSTP], 121489250 [GSTP], 121492960 [GSTP], 121493582 [GSTP], 121497865 [GSTP], 121498757 [GSTP], 121501330 [GSTP]), NQO1, SQSTM1, TXN2/TXN/121474092 [TXN], NOS3, NPPC, ASS1, THBD and PLAT.
* PECAM1 indirectly activates PIK3CA group (PIK3CA, PIK3CB, PIK3CD, PIK3R2, PIK3R1, 121481416 [PIK3R1_2_3]).
* PIK3CA group indirectly activates AKT2 group (AKT2, AKT3, AKT1, 121482375 [AKT]) and ITGA2B/ITGAV/ITGB3.
* AKT2 group activates NOS3 by phosphorylation.
* ITGA2B/ITGAV/ITGB3 activates SRC.
* SRC activates PTK2 by phosphorylation.
* PTK2 indirectly activates AKT2 group.
* PTK2 activates ARHGEF2.
* ARHGEF2 activates RHOA.
* RHOA activates ACTG1 group (ACTG1, ACTB, 121477556 [ACTB_G1], 121483270 [ACTB_G1]).
* The complex of CDH5 + KDR + CTNNB1 indirectly activates PRKAA1/PRKAA2 and PIK3CA group.
* MAP2K5 activates MAPK7 by phosphorylation.
* MAPK7 activates NFE2L2 by phosphorylation.
* MEF2A/MEF2C induces expression of KLF2.
* KLF2 induces expression of HMOX1, MGST3 group, NQO1, SQSTM1, TXN2/TXN/121474092 [TXN], NOS3, NPPC, ASS1, THBD and PLAT.
* KLF2 binds NFKB1/RELA.
* NFKB1/RELA induces expression of MMP2/MMP9, CTSL group (CTSL, CTSV, 121483019 [CTSL], 121484184 [CTSL]), 121473501 [CCL2], VCAM1, ICAM1, SELE, TNF, IL1A/IL1B, IFNG, PDGFA/PDGFB, EDN1 and VEGFA.
* NFE2L2 indirectly activates DUSP1.
* DUSP1 inhibits MAPK8/MAPK10/MAPK9 and MAPK14 group (MAPK14, MAPK13, MAPK11, MAPK12) by phosphorylation.
* MAPK14 group activates FOS/JUN by phosphorylation.
* FOS/JUN induces expression of MMP2/MMP9, CTSL group, 121473501 [CCL2], VCAM1, ICAM1, SELE, TNF, IL1A/IL1B, IFNG, PDGFA/PDGFB, EDN1 and VEGFA.
* MAPK8/MAPK10/MAPK9 activates FOS/JUN by phosphorylation.
* The complex of CDH5 + PECAM1 + KDR indirectly activates ITGAV/ITGB3.
* ITGAV/ITGB3 indirectly activates NFKB1/RELA.
* TNFRSF1A indirectly activates MAP3K7 and MAP3K5.
* MAP3K7 activates IKBKG/CHUK/IKBKB by phosphorylation.
* IKBKG/CHUK/IKBKB indirectly activates NFKB1/RELA.
* MAP3K5 activates MAP2K4/MAP2K7 and MAP2K4/MAP2K6 by phosphorylation.
* MAP2K4/MAP2K6 activates MAPK14 group by phosphorylation.
* MAP2K4/MAP2K7 activates MAPK8/MAPK10/MAPK9 by phosphorylation.
* IL1R1/IL1R2 indirectly activates MAP3K7 and MAP3K5.
* TP53 binds SUMO2 group (SUMO2, SUMO3, SUMO1, 121471401 [SUMO], 121476799 [SUMO], 121479842 [SUMO], 121482460 [SUMO], 121482747 [SUMO], 121489495 [SUMO], 121489826 [SUMO], 121492722 [SUMO], 121493788 [SUMO]).
* BMP4 activates BMPR2 group (BMPR2, ACVR2A, ACVR2B, ACVR1, BMPR1A, BMPR1B).
* BMPR2 group indirectly activates the complex of NOX1 + 121500490 [CYBA] + NCF1 + NCF2 + RAC1 group (RAC1, RAC2, RAC3, 121479474 [RAC1]).
* The complex of NOX1 + 121500490 [CYBA] + NCF1 + NCF2 + RAC1 group indirectly activates Superoxide.
* Peroxynitrite indirectly activates PRKCZ.
* PRKCZ inhibits MAPK7 by phosphorylation.
* PRKCZ binds PIAS4.
* The complex of PIAS4 + PRKCZ activates the complex of TP53 + SUMO2 group.
* TP53 indirectly inhibits BCL2.

Genes:
* NQO1 (121500827): NAD(P)H dehydrogenase [quinone] 1 [K00355; EC 1.6.5.2]
* HMOX1 (121492112): heme oxygenase 1 [K00510; EC 1.14.14.18]
* MGST3 (121471963): microsomal glutathione S-transferase 3 [K00799; EC 2.5.1.18]
* 121475214: glutathione S-transferase theta-1 isoform X1 [K00799; EC 2.5.1.18]
* GSTT2B (121475225): glutathione S-transferase theta-2B [K00799; EC 2.5.1.18]
* 121475779: glutathione S-transferase theta-1-like [K00799; EC 2.5.1.18]
* 121475780: glutathione S-transferase theta-4 [K00799; EC 2.5.1.18]
* 121475837: glutathione S-transferase theta-3-like [K00799; EC 2.5.1.18]
* 121479439: glutathione S-transferase A4-like [K00799; EC 2.5.1.18]
* MGST1 (121479992): microsomal glutathione S-transferase 1 [K00799; EC 2.5.1.18]
* GSTO1 (121480721): glutathione S-transferase omega-1 [K00799; EC 2.5.1.18]
* 121483854: glutathione S-transferase GST-6.0-like [K00799; EC 2.5.1.18]
* 121484199: glutathione S-transferase omega-2 [K00799; EC 2.5.1.18]
* 121488295: glutathione S-transferase Mu 1 [K00799; EC 2.5.1.18]
* GSTM3 (121488379): glutathione S-transferase Mu 3 [K00799; EC 2.5.1.18]
* 121493085: glutathione S-transferase-like [K00799; EC 2.5.1.18]
* 121493092: glutathione S-transferase A4-like isoform X1 [K00799; EC 2.5.1.18]
* 121493106: glutathione S-transferase A3 [K00799; EC 2.5.1.18]
* MGST2 (121493889): microsomal glutathione S-transferase 2 isoform X1 [K00799; EC 2.5.1.18]
* GSTA4 (121495003): glutathione S-transferase A4 isoform X1 [K00799; EC 2.5.1.18]
* 121500598: glutathione S-transferase A4-like [K00799; EC 2.5.1.18]
* PIK3CA (121477352): phosphatidylinositol 4,5-bisphosphate 3-kinase catalytic subunit alpha isoform [K00922; EC 2.7.1.153]
* PIK3CB (121478805): phosphatidylinositol 4,5-bisphosphate 3-kinase catalytic subunit beta isoform [K00922; EC 2.7.1.153]
* PIK3CD (121499678): phosphatidylinositol 4,5-bisphosphate 3-kinase catalytic subunit delta isoform isoform X1 [K00922; EC 2.7.1.153]
* PLAT (121490107): tissue-type plasminogen activator [K01343; EC 3.4.21.68]
* CTSL (121478216): LOW QUALITY PROTEIN: procathepsin L [K01365; EC 3.4.22.15]
* 121483019: procathepsin L-like [K01365; EC 3.4.22.15]
* 121484184: procathepsin L-like [K01365; EC 3.4.22.15]
* CTSV (121485705): cathepsin L2 [K01365; EC 3.4.22.15]
* MMP2 (121498055): 72 kDa type IV collagenase [K01398; EC 3.4.24.24]
* MMP9 (121478135): matrix metalloproteinase-9 [K01403; EC 3.4.24.35]
* ASS1 (121472990): argininosuccinate synthase [K01940; EC 6.3.4.5]
* CTNNB1 (121478755): catenin beta-1 [K02105]
* BCL2 (121481811): apoptosis regulator Bcl-2 isoform X1 [K02161]
* 121478795: calmodulin-1 [K02183]
* CALML4 (121485632): calmodulin-like protein 4 [K02183]
* CALM3 (121485676): calmodulin-3 [K02183]
* 121485677: calmodulin-1 [K02183]
* CALM2 (121490986): calmodulin-2 [K02183]
* CALM1 (121493011): calmodulin-1 [K02183]
* 121493375: calmodulin-alpha-like [K02183]
* 121496486: calmodulin-like protein 3 [K02183]
* CALML5 (121497964): calmodulin-like protein 5 [K02183]
* CALML6 (121500599): calmodulin-like protein 6 [K02183]
* NFKB1 (121492781): nuclear factor NF-kappa-B p105 subunit isoform X1 [K02580]
* 121481416: phosphoinositide-3-kinase regulatory subunit alpha/beta/delta [K02649]
* PIK3R2 (121494738): phosphatidylinositol 3-kinase regulatory subunit beta [K02649]
* PIK3R1 (121496480): phosphatidylinositol 3-kinase regulatory subunit alpha isoform X1 [K02649]
* TNF (121500453): tumor necrosis factor [K03156]
* TNFRSF1A (121480007): tumor necrosis factor receptor superfamily member 1A isoform X1 [K03158]
* 121474092: thioredoxin [K03671]
* TXN2 (121492001): thioredoxin [K03671]
* TXN (121495524): thioredoxin [K03671]
* THBD (121477882): thrombomodulin [K03907]
* 121480727: molecular chaperone HtpG [K04079]
* 121483956: molecular chaperone HtpG [K04079]
* HSP90AA1 (121493509): molecular chaperone HtpG [K04079]
* HSP90AB1 (121494488): molecular chaperone HtpG [K04079]
* PDGFA (121487555): platelet-derived growth factor subunit A isoform X1 [K04359]
* FOS (121493811): proto-oncogene c-Fos [K04379]
* IL1A (121491336): interleukin-1 alpha [K04383]
* IL1R1 (121490366): interleukin-1 receptor type 1 isoform X1 [K04386]
* IL1R2 (121490471): interleukin-1 receptor type 2 [K04387]
* 121479474: ras-related C3 botulinum toxin substrate 1-like [K04392]
* RAC1 (121486443): ras-related C3 botulinum toxin substrate 1 isoform X1 [K04392]
* MAP3K5 (121481859): mitogen-activated protein kinase kinase kinase 5 [K04426; EC 2.7.11.25]
* MAP3K7 (121496257): mitogen-activated protein kinase kinase kinase 7 isoform X1 [K04427; EC 2.7.11.25]
* MAP2K4 (121499547): dual specificity mitogen-activated protein kinase kinase 4 [K04430; EC 2.7.12.2]
* MAP2K7 (121495379): dual specificity mitogen-activated protein kinase kinase 7 isoform X1 [K04431; EC 2.7.12.2]
* MAP2K6 (121473314): dual specificity mitogen-activated protein kinase kinase 6 isoform X1 [K04433; EC 2.7.12.2]
* MAPK8 (121482830): mitogen-activated protein kinase 8 isoform X1 [K04440; EC 2.7.11.24]
* MAPK10 (121493739): mitogen-activated protein kinase 10 isoform X1 [K04440; EC 2.7.11.24]
* MAPK9 (121494640): mitogen-activated protein kinase 9 isoform X1 [K04440; EC 2.7.11.24]
* MAPK14 (121482054): mitogen-activated protein kinase 14 isoform X1 [K04441; EC 2.7.11.24]
* MAPK13 (121485950): mitogen-activated protein kinase 13 isoform X1 [K04441; EC 2.7.11.24]
* MAPK11 (121491672): mitogen-activated protein kinase 11 isoform X1 [K04441; EC 2.7.11.24]
* MAPK12 (121491673): mitogen-activated protein kinase 12 isoform X1 [K04441; EC 2.7.11.24]
* JUN (121500205): transcription factor AP-1 [K04448]
* TP53 (121499929): cellular tumor antigen p53 [K04451]
* MEF2C (121490139): MADS-box transcription enhancer factor 2C [K04454]
* AKT2 (121482033): RAC-beta serine/threonine-protein kinase [K04456; EC 2.7.11.1]
* 121482375: LOW QUALITY PROTEIN: RAC-gamma serine/threonine-protein kinase-like [K04456; EC 2.7.11.1]
* AKT3 (121488903): RAC-gamma serine/threonine-protein kinase isoform X1 [K04456; EC 2.7.11.1]
* AKT1 (121493415): RAC-alpha serine/threonine-protein kinase [K04456; EC 2.7.11.1]
* MAP2K5 (121485325): dual specificity mitogen-activated protein kinase kinase 5 isoform X1 [K04463; EC 2.7.12.2]
* MAPK7 (121499670): mitogen-activated protein kinase 7 [K04464; EC 2.7.11.24]
* CHUK (121484113): inhibitor of nuclear factor kappa-B kinase subunit alpha isoform X1 [K04467; EC 2.7.11.10]
* RHOA (121494185): transforming protein RhoA [K04513]
* IL1B (121490494): interleukin-1 beta [K04519]
* BMP4 (121493806): bone morphogenetic protein 4 isoform X1 [K04662]
* ACVR2A (121482017): activin receptor type-2A [K04670; EC 2.7.11.30]
* BMPR2 (121480503): bone morphogenetic protein receptor type-2 isoform X1 [K04671; EC 2.7.11.30]
* BMPR1A (121486306): bone morphogenetic protein receptor type-1A [K04673; EC 2.7.11.30]
* ACVR1 (121501474): activin receptor type-1 [K04675; EC 2.7.11.30]
* IFNG (121491993): interferon gamma [K04687]
* RELA (121471268): transcription factor p65 isoform X1 [K04735]
* TRPV4 (121475829): transient receptor potential cation channel subfamily V member 4 [K04973]
* KDR (121473247): vascular endothelial growth factor receptor 2 [K05098; EC 2.7.10.1]
* VEGFA (121486776): vascular endothelial growth factor A [K05448]
* NFE2L2 (121471368): nuclear factor erythroid 2-related factor 2 [K05638]
* ACTG1 (121473578): actin, cytoplasmic 2 [K05692]
* 121477556: actin, cytoplasmic 2-like [K05692]
* 121483270: actin, cytoplasmic 1 [K05692]
* ACTB (121487542): actin, cytoplasmic 1 [K05692]
* SRC (121478063): proto-oncogene tyrosine-protein kinase Src isoform X1 [K05704; EC 2.7.10.2]
* PTK2 (121498821): focal adhesion kinase 1 isoform X1 [K05725; EC 2.7.10.2]
* SDC1 (121491091): syndecan-1 isoform X1 [K06257]
* CAV1 (121474662): caveolin 1 [K06278]
* PECAM1 (121472932): platelet endothelial cell adhesion molecule isoform X1 [K06471]
* ITGA2B (121472806): integrin alpha-IIb isoform X1 [K06476]
* ITGAV (121501614): integrin alpha-V isoform X1 [K06487]
* ICAM1 (121495669): intercellular adhesion molecule 1 [K06490]
* ITGB3 (121473834): integrin beta-3 isoform X1 [K06493]
* SELE (121495440): E-selectin [K06494]
* VCAM1 (121486909): vascular cell adhesion protein 1 isoform X1 [K06527]
* CDH5 (121499777): cadherin-5 [K06533]
* PRKAA1 (121486591): 5'-AMP-activated protein kinase catalytic subunit alpha-1 isoform X1 [K07198; EC 2.7.11.31]
* PRKAA2 (121499646): 5'-AMP-activated protein kinase catalytic subunit alpha-2 isoform X1 [K07198; EC 2.7.11.31]
* IKBKB (121489510): inhibitor of nuclear factor kappa-B kinase subunit beta isoform X1 [K07209; EC 2.7.11.10]
* IKBKG (121482779): NF-kappa-B essential modulator isoform X1 [K07210]
* RAC2 (121490389): ras-related C3 botulinum toxin substrate 2 isoform X1 [K07860]
* RAC3 (121473005): ras-related C3 botulinum toxin substrate 3 isoform X1 [K07861]
* NOX1 (121483370): NADPH oxidase 1 isoform X1 [K08008]
* 121500490: cytochrome b-245, alpha polypeptide [K08009]
* NCF2 (121497814): neutrophil cytosolic factor 2 [K08010]
* NCF1 (121486236): neutrophil cytosolic factor 1 [K08011]
* GPC1 (121497433): glypican 1 [K08107]
* MEF2A (121489841): MADS-box transcription enhancer factor 2A [K09260]
* HSP90B1 (121481270): heat shock protein 90kDa beta [K09487]
* KEAP1 (121495316): kelch-like protein 19 [K10456]
* 121471401: LOW QUALITY PROTEIN: small ubiquitin-related modifier 2-like [K12160]
* SUMO2 (121473938): small ubiquitin-related modifier 2 [K12160]
* 121476799: LOW QUALITY PROTEIN: small ubiquitin-related modifier 2-like [K12160]
* SUMO3 (121479402): small ubiquitin-related modifier 3 [K12160]
* 121479842: small ubiquitin-related modifier 1-like [K12160]
* SUMO1 (121480678): small ubiquitin-related modifier 1 [K12160]
* 121482460: small ubiquitin-related modifier 1-like [K12160]
* 121482747: small ubiquitin-related modifier 1-like [K12160]
* 121489495: small ubiquitin-related modifier 2-like [K12160]
* 121489826: small ubiquitin-related modifier 2-like [K12160]
* 121492722: small ubiquitin-related modifier 2-A-like [K12160]
* 121493788: small ubiquitin-related modifier 2-like isoform X1 [K12160]
* NPPC (121496689): natriuretic peptide C [K12336]
* ARHGEF2 (121485359): Rho guanine nucleotide exchange factor 2 [K12791]
* CAV2 (121474665): caveolin 2 [K12958]
* CAV3 (121496241): caveolin 3 [K12959]
* NOS3 (121489275): nitric oxide synthase, endothelial isoform X1 [K13242; EC 1.14.13.39]
* BMPR1B (121493624): bone morphogenetic protein receptor type-1B isoform X1 [K13578; EC 2.7.11.30]
* ACVR2B (121478737): activin receptor type-2B isoform X1 [K13596; EC 2.7.11.30]
* SQSTM1 (121494449): sequestosome-1 isoform X1 [K14381]
* 121473501: C-C motif chemokine 2 [K14624]
* PIAS4 (121496262): E3 SUMO-protein ligase PIAS4 isoform X1 [K16065; EC 2.3.2.27]
* SDC2 (121498587): syndecan-2 [K16336]
* SDC4 (121478085): syndecan 4 [K16338]
* EDN1 (121499356): endothelin-1 [K16366]
* PDGFB (121491690): platelet-derived growth factor subunit B isoform X1 [K17386]
* KLF2 (121496145): krueppel-like factor 2 [K17845]
* PRKCZ (121499817): protein kinase C zeta type [K18952; EC 2.7.11.13]
* DUSP1 (121488137): dual specificity protein phosphatase 1 [K21278; EC 3.1.3.16, 3.1.3.48]
* 121472289: glutathione S-transferase P-like [K23790; EC 2.5.1.18]
* 121474755: glutathione S-transferase P [K23790; EC 2.5.1.18]
* 121489250: glutathione S-transferase P-like [K23790; EC 2.5.1.18]
* 121492960: glutathione S-transferase P-like [K23790; EC 2.5.1.18]
* 121493582: glutathione S-transferase P-like [K23790; EC 2.5.1.18]
* 121497865: glutathione S-transferase P-like [K23790; EC 2.5.1.18]
* 121498757: glutathione S-transferase P-like [K23790; EC 2.5.1.18]
* 121501330: glutathione S-transferase P-like [K23790; EC 2.5.1.18]
